Organism: Chlorobium limicola, genome GCF_000020465.1 (Chlorobiota); 5 of 10 orthologous groups of one pathway present.

- AceF, Pyruvate/2-oxoglutarate dehydrogenase complex, dihydrolipoamide acyltransferase (E2) component (COG0508; EC 2.3.1.12): CLIM_RS06880 (WP_012466315.1, 415 aa)
- PorA, Pyruvate:ferredoxin oxidoreductase or related 2-oxoacid:ferredoxin oxidoreductase, alpha subunit (COG0674; EC 1.2.7.1): CLIM_RS01095 (WP_012465184.1, 627 aa), CLIM_RS03145 (WP_012465586.1, 1186 aa), CLIM_RS05605 (WP_041465913.1, 566 aa)
- PorB, Pyruvate:ferredoxin oxidoreductase or related 2-oxoacid:ferredoxin oxidoreductase, beta subunit (COG1013; EC 1.2.7.1): CLIM_RS01090 (WP_012465183.1, 342 aa), CLIM_RS03145 (WP_012465586.1, 1186 aa), CLIM_RS05610 (WP_012466070.1, 287 aa)
- PorG, Pyruvate:ferredoxin oxidoreductase or related 2-oxoacid:ferredoxin oxidoreductase, gamma subunit (COG1014; EC 1.2.7.1): CLIM_RS00380 (WP_012465063.1, 197 aa), CLIM_RS01095 (WP_012465184.1, 627 aa), CLIM_RS03145 (WP_012465586.1, 1186 aa), CLIM_RS05605 (WP_041465913.1, 566 aa)
- PorD, Pyruvate:ferredoxin oxidoreductase or related 2-oxoacid:ferredoxin oxidoreductase, delta subunit (COG1144; EC 1.2.7.1): CLIM_RS03505 (WP_150081530.1, 578 aa)
Not found in this genome: AcoB (COG0022), AcoA (COG1071), PflD (COG1882), AceE (COG2609), PDC1 (COG3961)

Pathway or system: Pyruvate oxidation.
